Pathway: Protein export - Rickettsia africae
KEGG pathway raf03060
Organism: Rickettsia africae (Prokaryotes > Bacteria > Alphaproteobacteria > Rickettsia)
Genes are placed on KEGG's reference pathway by orthology. The organism may not use every step.
Class: Genetic Information Processing > Folding, sorting and degradation

Genes:
* secY (RAF_ORF0892): Preprotein translocase secY subunit [K03076]
* secE (RAF_ORF0164): Preprotein translocase SecE subunit [K03073]
* secG (RAF_ORF0104): Protein-export membrane protein secG [K03075]
* secD (RAF_ORF0810): Protein-export membrane protein secD [K03072]
* secF (RAF_ORF0143): Protein-export membrane protein secF [K03074]
* yajC (RAF_ORF0809): Preprotein translocase YajC subunit [K03210]
* yidC (RAF_ORF0068): Preprotein translocase subunit YidC [K03217]
* secA (RAF_ORF0796): Preprotein translocase secA subunit [K03070; EC 7.4.2.8]
* secB (RAF_ORF0096): Protein-export protein secB [K03071]
* ffh (RAF_ORF0206): Signal recognition particle protein [K03106; EC 3.6.5.4]
* ffs (RAF_RNA37): signal recognition particle RNA (4.5S RNA) [K01983]
* ftsY (RAF_ORF1096): Signal recognition particle-docking protein FtsY [K03110]
* tatA (RAF_ORF1055): Twin-arginine translocation protein TatA [K03116]
* tatC (RAF_ORF1107): Sec-independent protein translocase protein TatC [K03118]
* lepB (RAF_ORF0145): Signal peptidase I [K03100; EC 3.4.21.89]
* lspA (RAF_ORF0520): Lipoprotein signal peptidase [K03101; EC 3.4.23.36]
